PCDHA7
Organism: Canis lupus familiaris

Receptors in cell-cell communication lists:
1. PCDHA7: listed by ConnectomeDB2025; inferred from the human pair; PMID 35253643